Glycogen biosynthesis in Marihabitans asiaticum

Class: Glycan biosynthesis. Proteins placed by automatic annotation (unreviewed entries).

Member: glucose-1-phosphate adenylyltransferase (EC 2.7.7.27). Genes: glgC (FB557_2228, A0A560WAW9)
  alpha-D-glucose 1-phosphate + ATP + H(+) = ADP-alpha-D-glucose + diphosphate [RHEA:12120]
Member: maltokinase (EC 2.7.1.175). Genes: FB557_2506 (A0A560W8A7)
  D-maltose + ATP = alpha-maltose 1-phosphate + ADP + H(+) [RHEA:31915]
Other members. Genes: glgB (FB557_2507, A0A560W8L1)
